Carbohydrate-active enzymes of one genome, by CAZy family (locus or protein name [GenBank protein]).
Glycoside Hydrolases (GH) in 43 proteins; GlycosylTransferases (GT) in 53 proteins; Polysaccharide Lyases (PL) in 3 proteins; Carbohydrate Esterases (CE) in 8 proteins; Carbohydrate-Binding Modules (CBM) in 7 proteins

GH1 (5): JBW_04409 [AJQ29740.1]; JBW_00195 [AJQ25547.1]; JBW_04374 [AJQ29705.1]; JBW_04389 [AJQ29720.1]; JBW_04535 [AJQ29864.1]
GH3 (2): JBW_04368 [AJQ29699.1]; JBW_03406 [AJQ28747.1]
GH4 (4): JBW_03101 [AJQ28442.1]; JBW_04531 [AJQ29860.1]; JBW_04342 (fragment) [AJQ29673.1]; JBW_00396 [AJQ25748.1]
GH5+CBM27 (1): JBW_04414 [AJQ29745.1]
GH9 (1): JBW_03171 [AJQ28512.1]
GH13 (1): JBW_03105 [AJQ28446.1]
GH18 (3): JBW_02333 [AJQ27679.1]; JBW_04494 [AJQ29825.1]; JBW_01493 [AJQ26843.1]
GH23 (3): JBW_01968 [AJQ27318.1]; JBW_02755 [AJQ28099.1]; JBW_03955 [AJQ29292.1]
GH26 (1): JBW_04416 (fragment) [AJQ29747.1]
GH28 (2): JBW_03716 [AJQ29053.1]; JBW_03715 [AJQ29052.1]
GH31 (3): JBW_01005 [AJQ26357.1]; JBW_04509 [AJQ29838.1]; JBW_01004 [AJQ26356.1]
GH32 (3): JBW_00078 [AJQ25430.1]; JBW_03637 [AJQ28974.1]; JBW_03635 [AJQ28972.1]
GH51 (1): JBW_02644 [AJQ27988.1]
GH105 (2): JBW_04344 [AJQ29675.1]; JBW_03708 [AJQ29045.1]
GH127 (1): JBW_04578 [AJQ29907.1]
GH130 (1): JBW_00151 [AJQ25503.1]
GH170 (1): JBW_03418 [AJQ28759.1]
GH171 (1): JBW_04619 [AJQ29948.1]
GHnc (1): JBW_01356 [AJQ26708.1]
GT1 (1): JBW_01251 [AJQ26603.1]
GT2 (17): JBW_03409 [AJQ28750.1]; JBW_00688 [AJQ26040.1]; JBW_01491 [AJQ26841.1]; JBW_03507 [AJQ28846.1]; JBW_00663 [AJQ26015.1]; JBW_03807 [AJQ29144.1]; JBW_01494 [AJQ26844.1]; JBW_00666 [AJQ26018.1]; JBW_02258 [AJQ27604.1]; JBW_00749 [AJQ26101.1]; JBW_01235 [AJQ26587.1]; JBW_00748 [AJQ26100.1]; JBW_00643 [AJQ25995.1]; JBW_00740 [AJQ26092.1]; JBW_00497 [AJQ25849.1]; JBW_01265 [AJQ26617.1]; JBW_01913 [AJQ27263.1]
GT2+GT2 (1): JBW_01605 [AJQ26955.1]
GT4 (8): JBW_00639 [AJQ25991.1]; JBW_03792 [AJQ29129.1]; JBW_01756 [AJQ27106.1]; JBW_00690 [AJQ26042.1]; JBW_00644 [AJQ25996.1]; JBW_00665 [AJQ26017.1]; JBW_00150 [AJQ25502.1]; JBW_00153 [AJQ25505.1]
GT4+GT41 (1): JBW_01759 [AJQ27109.1]
GT5 (1): JBW_00428 [AJQ25780.1]
GT9 (3): JBW_00638 [AJQ25990.1]; JBW_03114 [AJQ28455.1]; JBW_03515 [AJQ28854.1]
GT19 (1): JBW_00611 [AJQ25963.1]
GT26 (1): JBW_02255 [AJQ27601.1]
GT28 (4): JBW_01953 [AJQ27303.1]; JBW_04592 [AJQ29921.1]; JBW_02026 [AJQ27376.1]; JBW_01121 [AJQ26473.1]
GT30 (1): JBW_00613 [AJQ25965.1]
GT35 (2): JBW_00424 [AJQ25776.1]; JBW_00423 [AJQ25775.1]
GT51 (3): JBW_03839 [AJQ29176.1]; JBW_02254 [AJQ27600.1]; JBW_02500 [AJQ27844.1]
GT76 (1): JBW_03508 [AJQ28847.1]
GT84+GH189+GH94 (1): JBW_00279 [AJQ25631.1]
GT119 (4): JBW_02025 [AJQ27375.1]; JBW_04627 [AJQ29956.1]; JBW_01736 [AJQ27086.1]; JBW_02085 [AJQ27435.1]
GT121 (1): JBW_01708 [AJQ27058.1]
GTnc (1): JBW_00745 [AJQ26097.1]
PL9 (2): JBW_00166 (fragment) [AJQ25518.1]; JBW_00169 [AJQ25521.1]
PL22 (1): JBW_03711 [AJQ29048.1]
CE4 (6): JBW_01351 [AJQ26703.1]; JBW_02253 [AJQ27599.1]; JBW_02993 [AJQ28336.1]; JBW_04606 [AJQ29935.1]; JBW_00525 [AJQ25877.1]; JBW_02334 [AJQ27680.1]
CE9 (1): JBW_01143 [AJQ26495.1]
CE11 (1): JBW_00607 [AJQ25959.1]
CBM11 (1): JBW_03172 [AJQ28513.1]
CBM27 (1): JBW_04415 [AJQ29746.1]
CBM34+GH13 (1): JBW_03102 [AJQ28443.1]
CBM34+GH13+GH77 (1): JBW_00429 [AJQ25781.1]
CBM48+GH13 (1): JBW_00425 [AJQ25777.1]
CBM50+CBM50 (1): JBW_04096 [AJQ29429.1]

The entry described above is Pelosinus fermentans JBW45.